LPS core biosynthesis in Neptunomonas concharum

Class: Bacterial outer membrane biogenesis. Proteins placed by automatic annotation (unreviewed entries).

Member: lipid IVA 3-deoxy-D-manno-octulosonic acid transferase (EC 2.4.99.12). Genes: F0U83_01360 (A0A5P1R766)
  lipid IVA (E. coli) + CMP-3-deoxy-beta-D-manno-octulosonate = alpha-Kdo-(2->6)-lipid IVA (E. coli) + CMP + H(+) [RHEA:28066]
